# Nonribosomal peptide structures - Azoarcus sp. DD4
KEGG pathway azr01054
Organism: Azoarcus sp. DD4 (Prokaryotes > Bacteria > Betaproteobacteria > Azoarcus)
Genes are placed on KEGG's reference pathway by orthology. The organism may not use every step.
Class: Metabolism > Metabolism of terpenoids and polyketides

[Genes]
CJ010_15580: aspartate racemase [K01779; EC 5.1.1.13]
